2-deoxy-D-ribose 1-phosphate degradation in Carboxydocella thermautotrophica DSM 16521

Class: Carbohydrate degradation. Proteins placed by automatic annotation (unreviewed entries).

Sub-pathway: D-glyceraldehyde 3-phosphate and acetaldehyde from 2-deoxy-alpha-D-ribose 1-phosphate
Step 2 of 2: deoxyribose-phosphate aldolase (EC 4.1.2.4). Genes: deoC (SAMN02745885_00895, A0A1T4NGG5)
  2-deoxy-D-ribose 5-phosphate = D-glyceraldehyde 3-phosphate + acetaldehyde [RHEA:12821]
